CTP biosynthesis via salvage pathway in Jeotgalibaca dankookensis

Class: Pyrimidine metabolism. Proteins placed by automatic annotation (unreviewed entries).

Sub-pathway: CTP from cytidine
Step 1 of 3: uridine/cytidine kinase (EC 2.7.1.48). Genes: udk (BW727_100495, A0A1S6IMW1)
  cytidine + ATP = CMP + ADP + H(+) [RHEA:24674]
  uridine + ATP = UMP + ADP + H(+) [RHEA:16825]
